# Lipoic acid metabolism - Proteus penneri
KEGG pathway ppee00785
Organism: Proteus penneri (Prokaryotes > Bacteria > Enterobacteria > Proteus)
Derived from the reference map by orthology, which does not show that the pathway is active here.
Only part of this genome's gene assignments is listed here.
Class: Metabolism > Metabolism of cofactors and vitamins

Pyruvate oxidation, pyruvate => acetyl-CoA (module M00307, complete in this genome):
1. Pyruvate + Thiamin diphosphate => 2-(alpha-Hydroxyethyl)thiamine diphosphate. Pyruvate + Thiamin diphosphate <=> 2-(alpha-Hydroxyethyl)thiamine diphosphate + CO2 (R00014, EC 1.2.4.1). Catalysed by pyruvate dehydrogenase E1 component: aceE (I6G31_14485).
2. 2-(alpha-Hydroxyethyl)thiamine diphosphate + Enzyme N6-(lipoyl)lysine <=> [Dihydrolipoyllysine-residue acetyltransferase] S-acetyldihydrolipoyllysine + Thiamin diphosphate (R03270, EC 1.2.4.1). Catalysed by pyruvate dehydrogenase E1 component: aceE.
3. [Dihydrolipoyllysine-residue acetyltransferase] S-acetyldihydrolipoyllysine => Acetyl-CoA + Enzyme N6-(dihydrolipoyl)lysine. Acetyl-CoA + Enzyme N6-(dihydrolipoyl)lysine <=> CoA + [Dihydrolipoyllysine-residue acetyltransferase] S-acetyldihydrolipoyllysine (R02569, EC 2.3.1.12). Catalysed by pyruvate dehydrogenase E2 component (dihydrolipoyllysine-residue acetyltransferase): aceF (I6G31_14490).
- Alternative to steps 1-3: Pyruvate => Acetyl-CoA. Pyruvate + CoA + NAD+ <=> Acetyl-CoA + CO2 + NADH + H+ (R00209, EC 1.2.1.104). Catalysed by pyruvate dehydrogenase E1 component: aceE; dihydrolipoyl dehydrogenase: lpdA (I6G31_14495); pyruvate dehydrogenase E2 component (dihydrolipoyllysine-residue acetyltransferase): aceF.
4. Enzyme N6-(dihydrolipoyl)lysine <=> Enzyme N6-(lipoyl)lysine. Enzyme N6-(dihydrolipoyl)lysine + NAD+ <=> Enzyme N6-(lipoyl)lysine + NADH + H+ (R07618, EC 1.8.1.4). Catalysed by dihydrolipoyl dehydrogenase: lpdA.

Lipoic acid biosynthesis, plants and bacteria, octanoyl-ACP => dihydrolipoyl-E2/H (module M00881, complete in this genome):
1. Octanoyl-[acp] => [Lipoyl-carrier protein E2]-N6-octanoyl-L-lysine. Octanoyl-[acp] + Lipoyl-carrier protein E2 <=> [Lipoyl-carrier protein E2]-N6-octanoyl-L-lysine + Acyl-carrier protein (R12427, EC 2.3.1.181). Catalysed by lipoyl(octanoyl) transferase: lipB (I6G31_04620).
2. [Lipoyl-carrier protein E2]-N6-octanoyl-L-lysine => Enzyme N6-(dihydrolipoyl)lysine. [Lipoyl-carrier protein E2]-N6-octanoyl-L-lysine + [Fe-S] cluster scaffold protein carrying a [4Fe-4S]2+ cluster + 2 S-Adenosyl-L-methionine + 2 Reduced [2Fe-2S] ferredoxin + 8 H+ <=> Enzyme N6-(dihydrolipoyl)lysine + [Fe-S] cluster scaffold protein + 2 Hydrogen sulfide + 4 Fe2+ + 2 L-Methionine + 2 5'-Deoxyadenosine + 2 Oxidized [2Fe-2S] ferredoxin (R12423, EC 2.8.1.8). Catalysed by lipoyl synthase: lipA (I6G31_04625).
3. From the substrate of step 1: Octanoyl-[acp] => [Glycine cleavage system H]-N6-octanoyl-L-lysine. Octanoyl-[acp] + Glycine cleavage system H <=> [Glycine cleavage system H]-N6-octanoyl-L-lysine + Acyl-carrier protein (R12428, EC 2.3.1.181). Catalysed by lipoyl(octanoyl) transferase: lipB.
4. [Glycine cleavage system H]-N6-octanoyl-L-lysine => Dihydrolipoylprotein. [Glycine cleavage system H]-N6-octanoyl-L-lysine + [Fe-S] cluster scaffold protein carrying a [4Fe-4S]2+ cluster + 2 S-Adenosyl-L-methionine + 2 Reduced [2Fe-2S] ferredoxin + 8 H+ <=> Dihydrolipoylprotein + [Fe-S] cluster scaffold protein + 2 Hydrogen sulfide + 4 Fe2+ + 2 L-Methionine + 2 5'-Deoxyadenosine + 2 Oxidized [2Fe-2S] ferredoxin (R12424, EC 2.8.1.8). Catalysed by lipoyl synthase: lipA.

Glycine cleavage system (module M00621, complete in this genome):
1. Glycine + Lipoylprotein <=> [Protein]-S8-aminomethyldihydrolipoyllysine + CO2 (R03425, EC 1.4.4.2). Catalysed by glycine cleavage system P protein (glycine dehydrogenase): gcvP (I6G31_14600).
2. [Protein]-S8-aminomethyldihydrolipoyllysine + Tetrahydrofolate <=> Dihydrolipoylprotein + 5,10-Methylenetetrahydrofolate + Ammonia (R04125, EC 2.1.2.10). Catalysed by glycine cleavage system T protein (aminomethyltransferase): gcvT (I6G31_14590).
3. Dihydrolipoylprotein <=> Lipoylprotein. Dihydrolipoylprotein + NAD+ <=> Lipoylprotein + NADH + H+ (R03815, EC 1.8.1.4). Catalysed by dihydrolipoyl dehydrogenase: lpdA.
4. From the substrate of step 2: Glycine + Tetrahydrofolate => Ammonia + 5,10-Methylenetetrahydrofolate. Glycine + Tetrahydrofolate + NAD+ <=> 5,10-Methylenetetrahydrofolate + Ammonia + CO2 + NADH + H+ (R01221, EC 1.4.1.27). Catalysed by glycine cleavage system P protein (glycine dehydrogenase): gcvP; dihydrolipoyl dehydrogenase: lpdA; glycine cleavage system T protein (aminomethyltransferase): gcvT; glycine cleavage system H protein: gcvH (I6G31_14595).

Further reactions:
- 2-Oxoglutarate + Thiamin diphosphate => 3-Carboxy-1-hydroxypropyl-ThPP. 2-Oxoglutarate + Thiamin diphosphate <=> 3-Carboxy-1-hydroxypropyl-ThPP + CO2 (R00621, EC 1.2.4.2). Catalysed by 2-oxoglutarate dehydrogenase E1 component: sucA (I6G31_04295).
- 3-Carboxy-1-hydroxypropyl-ThPP + Enzyme N6-(lipoyl)lysine <=> [Dihydrolipoyllysine-residue succinyltransferase] S-succinyldihydrolipoyllysine + Thiamin diphosphate (R03316, EC 1.2.4.2). Catalysed by 2-oxoglutarate dehydrogenase E1 component: sucA.
- [Dihydrolipoyllysine-residue succinyltransferase] S-glutaryldihydrolipoyllysine => Enzyme N6-(dihydrolipoyl)lysine + Glutaryl-CoA. Glutaryl-CoA + Enzyme N6-(dihydrolipoyl)lysine <=> CoA + [Dihydrolipoyllysine-residue succinyltransferase] S-glutaryldihydrolipoyllysine (R02571, EC 2.3.1.61). Catalysed by 2-oxoglutarate dehydrogenase E2 component (dihydrolipoamide succinyltransferase): odhB (I6G31_04290).
- [Dihydrolipoyllysine-residue succinyltransferase] S-succinyldihydrolipoyllysine => Succinyl-CoA + Enzyme N6-(dihydrolipoyl)lysine. Succinyl-CoA + Enzyme N6-(dihydrolipoyl)lysine <=> CoA + [Dihydrolipoyllysine-residue succinyltransferase] S-succinyldihydrolipoyllysine (R02570, EC 2.3.1.61). Catalysed by 2-oxoglutarate dehydrogenase E2 component (dihydrolipoamide succinyltransferase): odhB.
- (R)-Lipoate => Lipoyl-AMP. ATP + (R)-Lipoate <=> Diphosphate + Lipoyl-AMP (R07770, EC 6.3.1.20). Catalysed by lipoate---protein ligase: I6G31_01830.
- Octanoic acid => [Lipoyl-carrier protein E2]-N6-octanoyl-L-lysine. ATP + Octanoic acid + Lipoyl-carrier protein E2 <=> [Lipoyl-carrier protein E2]-N6-octanoyl-L-lysine + AMP + Diphosphate (R12429, EC 6.3.1.20). Catalysed by lipoate---protein ligase: I6G31_01830.
- (R)-Lipoate => Lipoylprotein. ATP + (R)-Lipoate + Glycine cleavage system H <=> Lipoylprotein + AMP + Diphosphate (R12433, EC 6.3.1.20). Catalysed by lipoate---protein ligase: I6G31_01830.
- Dihydrolipoate => Dihydrolipoyl-AMP. ATP + Dihydrolipoate <=> Dihydrolipoyl-AMP + Diphosphate (R12434). Catalysed by lipoate---protein ligase: I6G31_01830.
- (R)-Lipoate => Enzyme N6-(lipoyl)lysine. ATP + (R)-Lipoate + Lipoyl-carrier protein E2 <=> Enzyme N6-(lipoyl)lysine + AMP + Diphosphate (R12449, EC 6.3.1.20). Catalysed by lipoate---protein ligase: I6G31_01830.

Modules complete in this genome:
- Glycine cleavage system (M00621)
- Pyruvate oxidation, pyruvate => acetyl-CoA (M00307)
- Lipoic acid biosynthesis, plants and bacteria, octanoyl-ACP => dihydrolipoyl-E2/H (M00881)
